Organism: Cenchrus purpureus
Source: MapMan bin assignment (PLAZA 5.0)

Genes assigned to this bin (2):
- GWHGAORA041795
- GWHGAORA033171

MapMan bin: Lipid metabolism > lipid trafficking > endoplasmic reticulum-plastid lipid transfer > lipid trafficking cofactor (TGD4)
Identifier: 5.8.2.3
Parent bin: Lipid metabolism > lipid trafficking > endoplasmic reticulum-plastid lipid transfer
